Organism: Oropetium thomaeum
Source: MapMan bin assignment (PLAZA 5.0)

Genes assigned to this bin (1):
- Ot_Chr6_g01726

MapMan bin: External stimuli response > toxic compounds > arsenic > vacuolar sequestration > glutathione S-conjugate transporter
Identifier: 26.7.2.4.1
Parent bin: External stimuli response > toxic compounds > arsenic > vacuolar sequestration
